L-tryptophan degradation VI (via tryptamine)

Organism: Beta vulgaris subsp. vulgaris
Source: SugarbeetCyc enzyme list, placed on PMN pathways by enzyme name (computationally predicted pathway/genome database)

Identifier: PWY-3181
Pathway class: Alkaloid Biosynthesis; Nitrogen-Containing Secondary Compound Biosynthesis; L-tryptophan Degradation
Linked pathways: tryptamine -> tryptamine + secologanin <=> 3-α(S)-strictosidine + H2O
Evidence in the reference record: experimental
References: PMID 4036551

Summary (from the reference record of this pathway):
Tryptamine is an important molecule in eukaryotes. In mammals, tryptamine is an endogenous neuroactive metabolite of tryptophan, with behavioral, physiological and pharmacological effects [PMID 8098507]. In plants, tryptamine is a merging point of primary and secondary metabolism. Tryptamine, which is derived from tryptophan by the action of tryptophan decarboxylase, provides the indole unit of monoterpenoid-indole and derived alkaloids, many of which are psychoactive [PMID 8868227, 9490777]. Tryptophan decarboxylase has been cloned from Catharanthus roseus, and overexpressed in Nicotiana tabacum; it resulted in high tryptamine levels, and resistance to whitefly [PMID 12228625]. The pathway is widely spread in plants and fungi [PMID 8868227], but little information is available about tryptamine in bacterial metabolism. Mitoma and Udenfriend [PMID 14423022] have demonstrated that strains of Streptococcus faecalis possess tryptophan decarboxylase activity, transforming tryptophan to tryptamine. However, since their enzyme preparation also had tyrosine and phenylalanine decarboxylase activity, and taking into account the very high Km that enzyme had for tryptophan (13 mM), they were not sure whether tryptophan decarboxylation in that organism was a result of a distinct enzyme or an activity of aromatic L-amino acid decarboxylase (EC 4.1.1.28). Perley and Stowe [PMID 4960870] demonstrated production of tryptamine from tryptophan by Bacillus cereus strain KVT. The enzyme required pyridoxal phosphate as a cofactor, and had an optimum pH of 8.0. Buki et al [PMID 4036551] isolated and partially purified a tryptophan decarboxylase from another Bacillus strain. Nakazawa et al detected an aromatic L-amino acid decarboxylase in several bacterial species, which was highly active against tryptophan, forming tryptamine [PMID 4441405]. The highest activity was detected in several Micrococcus species. The carboxylase was produced constitutively, but was repressed by high concentrations of tryptamine. It has been suggested that the soil bacterium Azospirillum brasilense, which lives in association with the roots of grasses and cereals, possesses a pathway for the production of IAA from tryptophan via tryptamine [PMID 11129057]. The organism was able to convert tryptamine, which was added to the growth medium, to IAA, but no enzyme has been identified.

Reactions in order:
1. L-tryptophan + H+ => tryptamine + CO2 (EC 4.1.1.28, 4.1.1.105; AROMATIC-L-AMINO-ACID-DECARBOXYLASE-RXN)
   enzyme: L-tryptophan decarboxylase, encoded by BV8_182260_YUOU
2. tryptamine + H2O + dioxygen => ammonium + (indol-3-yl)acetaldehyde + hydrogen peroxide (EC 1.4.3.4; RXN-1401)
   no enzyme is linked to this step in the database
3. (indol-3-yl)acetaldehyde + dioxygen + H2O => H+ + (indol-3-yl)acetate + hydrogen peroxide (EC 1.2.3.7; INDOLE-3-ACETALDEHYDE-OXIDASE-RXN)
   no enzyme is linked to this step in the database

Genes (1): BV8_182260_YUOU
